1,6-anhydro-N-acetylmuramate degradation in Halopolyspora algeriensis

Class: Amino-sugar metabolism. Proteins placed by automatic annotation (unreviewed entries).

Member: anhydro-N-acetylmuramic acid kinase (EC 2.7.1.170). Genes: anmK (DFQ14_114123, A0A368VF83)
  1,6-anhydro-N-acetyl-beta-muramate + ATP + H2O = N-acetyl-D-muramate 6-phosphate + ADP + H(+) [RHEA:24952]
